A KEGG organism pathway
Organism: Atlantibacter subterraneus (Prokaryotes > Bacteria > Enterobacteria > Atlantibacter)
Projected from a reference pathway through KEGG orthologs, so not all of it need apply to this organism.

Reaction sequence 1:
1) UDP-glucose => UDP-glucuronate. UDP-glucose + H2O + 2 NAD+ <=> UDP-glucuronate + 2 NADH + 2 H+ (R00286, EC 1.1.1.22). Catalysed by UDPglucose 6-dehydrogenase: NLZ15_09505.
2) UDP-glucuronate <=> UDP-D-galacturonate (R01385, EC 5.1.3.6). Catalysed by UDP-glucuronate 4-epimerase: NLZ15_09510.

Further reactions:
  D-Glucuronate <=> L-Gulonate. L-Gulonate + NADP+ <=> D-Glucuronate + NADPH + H+ (R01481, EC 1.1.1.2). Catalysed by alcohol dehydrogenase (NADP+): NLZ15_06315.
  Ascorbate => L-Ascorbate 6-phosphate. Protein N(pi)-phospho-L-histidine + Ascorbate <=> Protein histidine + L-Ascorbate 6-phosphate (R07671, EC 2.7.1.194). Catalysed by ascorbate PTS system EIIA or EIIAB component: NLZ15_10950; ascorbate PTS system EIIB component: NLZ15_10955; ascorbate PTS system EIIC component: NLZ15_10960, NLZ15_11300.
  L-Ribulose 5-phosphate <=> D-Xylulose 5-phosphate (R05850, EC 5.1.3.4). Catalysed by L-ribulose-5-phosphate 4-epimerase: araD (NLZ15_03310).
  D-Glucarate <=> 5-Dehydro-4-deoxy-D-glucarate. D-Glucarate <=> 5-Dehydro-4-deoxy-D-glucarate + H2O (R02752, EC 4.2.1.40). Catalysed by glucarate dehydratase: gudD (NLZ15_04200).
  5-Dehydro-4-deoxy-D-glucarate <=> 2-Hydroxy-3-oxopropanoate + Pyruvate. 5-Dehydro-4-deoxy-D-glucarate <=> Pyruvate + 2-Hydroxy-3-oxopropanoate (R02754, EC 4.1.2.20). Catalysed by 2-dehydro-3-deoxyglucarate aldolase: garL (NLZ15_19370).
  2-Hydroxy-3-oxopropanoate + Pyruvate <=> 2-Dehydro-3-deoxy-D-glucarate (R03277, EC 4.1.2.20). Catalysed by 2-dehydro-3-deoxyglucarate aldolase: garL.
  D-Glucarate <=> 2-Dehydro-3-deoxy-D-glucarate. D-Glucarate <=> 2-Dehydro-3-deoxy-D-glucarate + H2O (R08056, EC 4.2.1.40). Catalysed by glucarate dehydratase: gudD.
  L-Arabinonate <=> 2-Dehydro-3-deoxy-L-arabinonate. L-Arabinonate <=> 2-Dehydro-3-deoxy-L-arabinonate + H2O (R02522, EC 4.2.1.25). Catalysed by L-arabonate dehydrase: NLZ15_06240.
  D-Galactarate <=> 5-Dehydro-4-deoxy-D-glucarate. D-Galactarate <=> 5-Dehydro-4-deoxy-D-glucarate + H2O (R05608, EC 4.2.1.42). Catalysed by galactarate dehydratase: garD (NLZ15_19380); L-talarate/galactarate dehydratase: NLZ15_06270.

The pathway described above: Ascorbate and aldarate metabolism - Atlantibacter subterraneus
KEGG pathway asub00053
Class: Metabolism > Carbohydrate metabolism

Modules complete in this genome:
  UDP-GlcA/GalA biosynthesis, UDP-Glc => UDP-GlcA => UDP-GalA (M00999)
